Heme O biosynthesis in Occultella aeris

Class: Porphyrin-containing compound metabolism. Proteins placed by automatic annotation (unreviewed entries).

Sub-pathway: heme O from protoheme
Step 1 of 1: heme o synthase (EC 2.5.1.141). Genes: ctaB (HALOF300_04853, A0A7M4DRQ7)
  heme b + (2E,6E)-farnesyl diphosphate + H2O = Fe(II)-heme o + diphosphate [RHEA:28070]
